# beta-Alanine metabolism - Cupriavidus nantongensis
KEGG pathway cnan00410
Organism: Cupriavidus nantongensis (Prokaryotes > Bacteria > Betaproteobacteria > Cupriavidus)
Projected from a reference pathway through KEGG orthologs, so not all of it need apply to this organism.
Class: Metabolism > Metabolism of other amino acids

## Reactions
- Propanoyl-CoA <=> Propenoyl-CoA. Electron-transferring flavoprotein + Propanoyl-CoA <=> Reduced electron-transferring flavoprotein + Propenoyl-CoA (R04432, EC 1.3.8.1). Catalysed by butyryl-CoA dehydrogenase: A2G96_01940.
- Propenoyl-CoA <=> 3-Hydroxypropionyl-CoA. 3-Hydroxypropionyl-CoA <=> Propenoyl-CoA + H2O (R03045, EC 4.2.1.17). Catalysed by enoyl-CoA hydratase: A2G96_20335.
- 3-Oxopropanoate => Acetyl-CoA. 3-Oxopropanoate + CoA + NAD+ <=> Acetyl-CoA + CO2 + NADH + H+ (R00705, EC 1.2.1.18, 1.2.1.27). Catalysed by malonate-semialdehyde dehydrogenase (acetylating) / methylmalonate-semialdehyde dehydrogenase: A2G96_22130, A2G96_26650, A2G96_00740, A2G96_02460.
- 3-Oxopropanoate => Acetyl-CoA. 3-Oxopropanoate + CoA + NADP+ <=> Acetyl-CoA + CO2 + NADPH + H+ (R00706, EC 1.2.1.18). Catalysed by malonate-semialdehyde dehydrogenase (acetylating) / methylmalonate-semialdehyde dehydrogenase: A2G96_22130, A2G96_26650, A2G96_00740, A2G96_02460.
- 3-Oxopropanoate <=> beta-Alanine. L-Alanine + 3-Oxopropanoate <=> Pyruvate + beta-Alanine (R00907, EC 2.6.1.18). Catalysed by beta-alanine--pyruvate transaminase: A2G96_02455.
- beta-Alanine <=> 3-Oxopropanoate. beta-Alanine + 2-Oxoglutarate <=> 3-Oxopropanoate + L-Glutamate (R00908, EC 2.6.1.19). Catalysed by 4-aminobutyrate aminotransferase: A2G96_13815.
- beta-Alanine => Pantothenate. ATP + (R)-Pantoate + beta-Alanine <=> AMP + Diphosphate + Pantothenate (R02473, EC 6.3.2.1). Catalysed by pantoate--beta-alanine ligase: A2G96_18525.
- L-Aspartate => beta-Alanine. L-Aspartate <=> beta-Alanine + CO2 (R00489, EC 4.1.1.11). Catalysed by aspartate 1-decarboxylase: A2G96_19505.
- Malonyl-CoA => Acetyl-CoA. Malonyl-CoA <=> Acetyl-CoA + CO2 (R00233, EC 4.1.1.9). Catalysed by malonyl-CoA decarboxylase: A2G96_18640.
- 5,6-Dihydrouracil <=> 3-Ureidopropionate. 5,6-Dihydrouracil + H2O <=> 3-Ureidopropionate (R02269, EC 3.5.2.2). Catalysed by dihydropyrimidinase: A2G96_19230.
- 3-Ureidopropionate <=> beta-Alanine. 3-Ureidopropionate + H2O <=> beta-Alanine + CO2 + Ammonia (R00905, EC 3.5.1.6). Catalysed by beta-ureidopropionase / N-carbamoyl-L-amino-acid hydrolase: A2G96_22320, A2G96_25810, A2G96_28825.
- 3-Aminopropanal => beta-Alanine. 3-Aminopropanal + NAD+ + H2O <=> beta-Alanine + NADH + H+ (R00904, EC 1.2.1.3). Catalysed by aldehyde dehydrogenase (NAD+): A2G96_25720, A2G96_04855, A2G96_11340, A2G96_12310.
- Spermidine => 1,3-Diaminopropane + 4-Aminobutyraldehyde. Spermidine + Oxygen + H2O <=> 1,3-Diaminopropane + 4-Aminobutyraldehyde + Hydrogen peroxide (R01914, EC 1.5.99.6). Catalysed by spermidine dehydrogenase: A2G96_11040.
- 4-Aminobutyraldehyde => 4-Aminobutanoate. 4-Aminobutyraldehyde + NAD+ + H2O <=> 4-Aminobutanoate + NADH + H+ (R02549, EC 1.2.1.3). Catalysed by aldehyde dehydrogenase (NAD+): A2G96_25720, A2G96_04855, A2G96_11340, A2G96_12310.
